Pathway: Glycine, serine and threonine metabolism - Acinetobacter cumulans
KEGG pathway acum00260
Organism: Acinetobacter cumulans (Prokaryotes > Bacteria > other Gammaproteobacteria > Acinetobacter)
Genes are placed on KEGG's reference pathway by orthology. The organism may not use every step.
Class: Metabolism > Amino acid metabolism

## Threonine biosynthesis, aspartate => homoserine => threonine (module M00018, complete in this genome)
Step 1: L-Aspartate => 4-Phospho-L-aspartate. ATP + L-Aspartate <=> ADP + 4-Phospho-L-aspartate (R00480, EC 2.7.2.4). Catalysed by aspartate kinase: C9E88_014205.
Step 2: 4-Phospho-L-aspartate => L-Aspartate 4-semialdehyde. L-Aspartate 4-semialdehyde + Orthophosphate + NADP+ <=> 4-Phospho-L-aspartate + NADPH + H+ (R02291, EC 1.2.1.11). Catalysed by aspartate-semialdehyde dehydrogenase: asd (C9E88_006235).
Step 3: L-Aspartate 4-semialdehyde <=> L-Homoserine. L-Homoserine + NAD+ <=> L-Aspartate 4-semialdehyde + NADH + H+ (R01773, EC 1.1.1.3). Catalysed by homoserine dehydrogenase: C9E88_002920. Alternatively: L-Homoserine + NADP+ <=> L-Aspartate 4-semialdehyde + NADPH + H+ (R01775, EC 1.1.1.3). Catalysed by homoserine dehydrogenase: C9E88_002920.
Step 4: L-Homoserine => O-Phospho-L-homoserine. ATP + L-Homoserine <=> ADP + O-Phospho-L-homoserine (R01771, EC 2.7.1.39). Catalysed by phosphoserine / homoserine phosphotransferase: thrH (C9E88_016110), thrH (C9E88_16875); homoserine kinase type II: C9E88_005235.
Step 5: O-Phospho-L-homoserine => L-Threonine. O-Phospho-L-homoserine + H2O <=> L-Threonine + Orthophosphate (R01466, EC 4.2.3.1). Catalysed by threonine synthase: C9E88_002925.

## Serine biosynthesis, glycerate-3P => serine (module M00020, complete in this genome)
Step 1: 3-Phospho-D-glycerate <=> 3-Phosphonooxypyruvate. 3-Phospho-D-glycerate + NAD+ <=> 3-Phosphonooxypyruvate + NADH + H+ (R01513, EC 1.1.1.95). Catalysed by D-3-phosphoglycerate dehydrogenase / 2-oxoglutarate reductase: serA (C9E88_002300).
Step 2: 3-Phosphonooxypyruvate <=> O-Phospho-L-serine. O-Phospho-L-serine + 2-Oxoglutarate <=> 3-Phosphonooxypyruvate + L-Glutamate (R04173, EC 2.6.1.52). Catalysed by phosphoserine aminotransferase: serC (C9E88_015250).
Step 3: O-Phospho-L-serine => L-Serine. O-Phospho-L-serine + H2O <=> L-Serine + Orthophosphate (R00582, EC 3.1.3.3). Catalysed by phosphoserine phosphatase: serB (C9E88_004665); phosphoserine / homoserine phosphotransferase: thrH.

## Further reactions
- L-Aspartate 4-semialdehyde => L-2,4-Diaminobutanoate. L-Glutamate + L-Aspartate 4-semialdehyde <=> 2-Oxoglutarate + L-2,4-Diaminobutanoate (R06977, EC 2.6.1.76). Catalysed by diaminobutyrate-2-oxoglutarate transaminase: C9E88_009385.
- Glycine <=> L-Serine. 5,10-Methylenetetrahydrofolate + Glycine + H2O <=> Tetrahydrofolate + L-Serine (R00945, EC 2.1.2.1). Catalysed by glycine hydroxymethyltransferase: C9E88_014480.
- L-Serine => Pyruvate. L-Serine <=> Pyruvate + Ammonia (R00220, EC 4.3.1.19). Catalysed by threonine dehydratase: ilvA (C9E88_010995).
- Dihydrolipoylprotein => Lipoylprotein. Dihydrolipoylprotein + NAD+ <=> Lipoylprotein + NADH + H+ (R03815, EC 1.8.1.4). Catalysed by dihydrolipoyl dehydrogenase: C9E88_001595, lpdA (C9E88_008320).
- L-2,4-Diaminobutanoate => 1,3-Diaminopropane. L-2,4-Diaminobutanoate <=> 1,3-Diaminopropane + CO2 (R07650, EC 4.1.1.86). Catalysed by L-2,4-diaminobutyrate decarboxylase: C9E88_009390.
- L-Threonine => 2-Oxobutanoate. L-Threonine <=> 2-Oxobutanoate + Ammonia (R00996, EC 4.3.1.19). Catalysed by threonine dehydratase: ilvA.
- L-Serine => Phosphatidylserine. CDP-diacylglycerol + L-Serine <=> CMP + Phosphatidylserine (R01800, EC 2.7.8.8). Catalysed by CDP-diacylglycerol---serine O-phosphatidyltransferase: pssA (C9E88_001635).
- L-Serine => L-Tryptophan. L-Serine + Indoleglycerol phosphate <=> L-Tryptophan + D-Glyceraldehyde 3-phosphate + H2O (R02722, EC 4.2.1.20). Catalysed by tryptophan synthase alpha chain: C9E88_000970; tryptophan synthase beta chain: trpB (C9E88_001010), trpB (C9E88_011555).
- D-Glycerate <=> Hydroxypyruvate. D-Glycerate + NAD+ <=> Hydroxypyruvate + NADH + H+ (R01388, EC 1.1.1.29, 1.1.1.81). Catalysed by glycerate dehydrogenase: C9E88_005885; glyoxylate/hydroxypyruvate/2-ketogluconate reductase: C9E88_009950.
- D-Glycerate <=> Hydroxypyruvate. D-Glycerate + NADP+ <=> Hydroxypyruvate + NADPH + H+ (R01392, EC 1.1.1.79, 1.1.1.81). Catalysed by glyoxylate/hydroxypyruvate/2-ketogluconate reductase: C9E88_009950.
- D-Glycerate => 2-Phospho-D-glycerate. D-Glycerate + ATP <=> 2-Phospho-D-glycerate + ADP (R08572, EC 2.7.1.165). Catalysed by glycerate 2-kinase: C9E88_006315.
- 2-Phospho-D-glycerate <=> 3-Phospho-D-glycerate (R01518, EC 5.4.2.12). Catalysed by 2,3-bisphosphoglycerate-independent phosphoglycerate mutase: C9E88_002955.

## Other genes on the map
- gcvH (C9E88_012585): glycine cleavage system protein GcvH [K02437]

## Modules complete in this genome
- Serine biosynthesis, glycerate-3P => serine (M00020)
- Threonine biosynthesis, aspartate => homoserine => threonine (M00018)
